KBase model GCF_000968175.1: Porphyrin and chlorophyll metabolism
Organism: Xenorhabdus poinarii G6
22 reactions and 19 genes.
The model file names no subsystems; reactions are grouped by the subsystem or pathway that their identifiers have in BiGG, VMH, KEGG or MetaCyc, so a group may be only a fragment of its pathway.

1. Uroporphyrinogen I carboxy-lyase (rxn03384_c0), EC 4.1.1.37
   4 H+ + UroporphyrinogenI ⇌ 4 CO2 + CoproporphyrinogenI  (cytosol)
   Genes: XPG1_RS14155

2. ATP:cob(I)yrinic acid-a,c-diamide Cobeta-adenosyltransferase (rxn03535_c0), EC 2.5.1.17
   ATP + H+ + Cob(I)yrinate diamide ⇌ Triphosphate + Adenosyl cobyrinate diamide  (cytosol)
   Genes: XPG1_RS07555

3. ATP:cobinamide Cobeta-adenosyltransferase (rxn05029_c0), EC 2.5.1.17
   ATP + H+ + Cobinamide ⇌ Triphosphate + Adenosyl cobinamide  (cytosol)
   Genes: XPG1_RS07555

4. Adenosyl cobinamide kinase (rxn03536_c0), EC 2.7.1.156
   ATP + Adenosyl cobinamide ⇌ ADP + H+ + Adenosyl cobinamide phosphate  (cytosol)
   Genes: XPG1_RS03530

5. Adenosyl cobinamide phosphate guanyltransferase (rxn03537_c0), EC 2.7.7.62
   GTP + Adenosyl cobinamide phosphate ⇌ PPi + H+ + Adenosylcobinamide-GDP  (cytosol)
   Genes: XPG1_RS03530

6. Adenosylcobalamin 5'-phosphate synthase (rxn03538_c0), EC 2.7.8.26
   alpha-Ribazole + Adenosylcobinamide-GDP ⇌ H+ + GMP + Calomide  (cytosol)
   Genes: XPG1_RS03535

7. rxn04413 (rxn04413_c0), EC 2.7.1.156
   GTP + Adenosyl cobinamide ⇌ GDP + H+ + Adenosyl cobinamide phosphate  (cytosol)
   Genes: XPG1_RS03530

8. 5-aminolevulinate hydro-lyase (adding 5-aminolevulinate and cyclizing; porphobilinogen-forming) (rxn00029_c0), EC 4.2.1.24
   2 5-Aminolevulinate → 2 H2O + H+ + Porphobilinogen  (cytosol)
   Genes: XPG1_RS03215 and XPG1_RS13845

9. porphobilinogen:(4-[2-carboxyethyl]-3-[carboxymethyl]pyrrol-2-yl)methyltransferase (hydrolysing) (rxn00060_c0), EC 2.5.1.61, 4.3.1.8
   H2O + 4 Porphobilinogen → 4 NH3 + Hydroxymethylbilane  (cytosol)
   Genes: XPG1_RS15680

10. Hydroxymethylbilane hydro-lyase(cyclizing) (rxn02264_c0), EC 4.2.1.75
   Hydroxymethylbilane ⇌ H2O + UroporphyrinogenIII  (cytosol)
   Genes: XPG1_RS15685

11. Uroporphyrinogen-III carboxy-lyase (rxn02288_c0), EC 4.1.1.37
   4 H+ + UroporphyrinogenIII ⇌ 4 CO2 + CoproporphyrinogenIII  (cytosol)
   Genes: XPG1_RS14155

12. coproporphyrinogen-III:S-adenosyl-L-methionine oxidoreductase(decarboxylating) (rxn04704_c0), EC 1.3.98.3, 1.3.99.22
   2 S-Adenosyl-L-methionine + CoproporphyrinogenIII ⇌ 2 CO2 + 2 L-Methionine + ProtoporphyrinogenIX + 2 5'-Deoxyadenosine  (cytosol)
   Genes: XPG1_RS00705

13. Coproporphyrinogen:oxygen oxidoreductase(decarboxylating) (rxn02303_c0), EC 1.3.3.3
   O2 + 2 H+ + CoproporphyrinogenIII ⇌ 2 H2O + 2 CO2 + ProtoporphyrinogenIX  (cytosol)
   Genes: XPG1_RS11645 or XPG1_RS04995

14. (S)-4-Amino-5-oxopentanoate 4,5-aminomutase (rxn01629_c0), EC 5.4.3.8
   5-Aminolevulinate ⇌ L-Glutamate1-semialdehyde  (cytosol)
   Genes: XPG1_RS02755 and XPG1_RS11590

15. L-glutamate-semialdehyde: NADP+ oxidoreductase(L-glutamyl-tRNA(Glu)-forming) (rxn06591_c0), EC 1.2.1.70
   NADPH + H+ + L-Glutamyl-tRNA-Glu ⇌ NADP + L-Glutamate1-semialdehyde + tRNA-Glu  (cytosol)
   Genes: XPG1_RS08520

16. L-Glutamate:tRNA(Glu) ligase (AMP-forming) (rxn06937_c0), EC 6.1.1.17, 6.1.1.24
   ATP + L-Glutamate + tRNA-Glu → PPi + AMP + H+ + L-Glutamyl-tRNA-Glu  (cytosol)
   Genes: XPG1_RS05180

17. Nicotinate-nucleotide:dimethylbenzimidazole phospho-D-ribosyltransferase (rxn02897_c0), EC 2.4.2.21
   Nicotinate ribonucleotide + Dimethylbenzimidazole ⇌ H+ + Niacin + alpha-Ribazole 5'-phosphate  (cytosol)
   Genes: XPG1_RS03540

18. alpha-ribazole 5-phosphate phosphatase (rxn03150_c0), EC 3.1.3.73
   H2O + alpha-Ribazole 5'-phosphate → Phosphate + alpha-Ribazole  (cytosol)

19. S-Adenosyl-L-methionine:uroporphyrin-III C-methyltransferase (rxn02056_c0), EC 4.99.1.4
   2 H+ + Siroheme ⇌ Sirohydrochlorin + Fe2+  (cytosol)
   Genes: XPG1_RS12490

20. protoheme ferro-lyase (protoporphyrin-forming) (rxn00224_c0), EC 4.99.1.1
   Protoporphyrin + Fe2+ ⇌ Heme + 2 H+  (cytosol)
   Genes: XPG1_RS02210

21. protoheme IX farnesyltransferase (rxn08707_c0), EC 2.5.1.-
   H2O + Heme + Farnesyldiphosphate ⇌ PPi + H+ + hemeO  (cytosol)
   Genes: XPG1_RS02030

22. S-Adenosyl-L-methionine:uroporphyrin-III C-methyltransferase (rxn02774_c0), EC 1.3.1.76
   NAD + Precorrin 2 → NADH + 2 H+ + Sirohydrochlorin  (cytosol)

Genes: XPG1_RS14155, XPG1_RS15680, XPG1_RS15685, XPG1_RS07555, XPG1_RS05180, XPG1_RS03215, XPG1_RS13845, XPG1_RS03530, XPG1_RS02755, XPG1_RS11590, XPG1_RS00705, XPG1_RS02030, XPG1_RS11645, XPG1_RS04995, XPG1_RS03535, XPG1_RS03540, XPG1_RS12490, XPG1_RS08520, XPG1_RS02210